Glycolate and Glyoxylate Degradation II (SMP0526092)

Organism: Bacteroides ovatus ATCC 8483
Category: Metabolite Pathway / Metabolic
Propagated by homology from SMP0002035

Reactions among these elements
1. Oxalacetic acid => Citric acid

Compounds and other labels in the diagram
2-Hydroxy-3-oxosuccinate; 3-Phosphoglyceric acid; Acetyl-CoA; cis-Aconitic acid; Citric acid; Glyceric acid; Glyoxylic acid; Isocitric acid; L-Malic acid; Magnesium; NAD; NADH; Oxalacetic acid; Succinic acid; Tartaric acid; Tartronate semialdehyde

Description
Oxaloglycolate (2-Hydroxy-3-oxosuccinate) interacts with a tartrate dehydrogenase resulting in a L-tartrate. L-tartrate then interacts with tartrate dehydrogenase resulting in a Oxaloacetate. Oxaloacetate and acetyl-coa interact to result in a citrate which is processed by a aconitate hydratase resulting in a cis-Aconitate and further more into a isocitrate which will eventually be procressed into a glyoxylic acid. Glyoxylic acid can either be metabolized into L-malic acid by a reaction with acetyl-CoA and Water through a malate synthase G which also releases hydrogen ion and Coenzyme A. L-malic acid is then incorporated into the TCA cycle. Glyoxylic acid can also be metabolized by glyoxylate carboligase, releasing a carbon dioxide and tartronate semialdehyde. The latter compound is then reduced by an NADH driven tartronate semialdehyde reductase 2 resulting in glyceric acid. Glyceric acid is phosphorylated by a glycerate kinase 2 resulting in a 3-phosphoglyceric acid. This compound is then integrated into various other pathways: cysteine biosynthesis, serine biosynthesis and glycolysis and pyruvate dehydrogenase.